Organism: Solanum tuberosum
Source: MapMan bin assignment (PLAZA 5.0)

Genes assigned to this bin (32):
LOC102580265, LOC102586596, PGSC0003DMG400015814, LOC102585300, LOC102590655, LOC102579501, PGSC0003DMG400023192, LOC102590576, LOC102603149, LOC102600451, LOC102594822, LOC102592602, LOC102604748, LOC102588145, LOC102597241, LOC102597389, LOC102590832, LOC102583659, LOC102580156, PGSC0003DMG400026072, LOC102604191, LOC102583999, LOC102583332, LOC102602909, LOC102596131,
LOC102594596, LOC102602562, LOC102589161, LOC102591961, LOC102594843, LOC102578872, LOC102593180

MapMan bin: Protein modification > phosphorylation > TKL protein kinase superfamily > protein kinase (LRR-XI)
Identifier: 18.4.1.11
Parent bin: Protein modification > phosphorylation > TKL protein kinase superfamily
